Organism: Burkholderia thailandensis E264. Proteins placed by automatic annotation (unreviewed entries).

Sub-pathway: 2-oxobutanoate from L-threonine
Step 1 of 1: threonine ammonia-lyase (EC 4.3.1.19). Genes: ilvA-1 (BTH_I0549, Q2T143), ilvA-2 (BTH_II1144, Q2T658)
  L-threonine = 2-oxobutanoate + NH4(+) [RHEA:22108]

Sub-pathway: L-isoleucine from 2-oxobutanoate
Step 1 of 4: acetolactate synthase (EC 2.2.1.6). Genes: ilvN (BTH_I1046, Q2SZP9), ilvB (BTH_I1045, Q2SZQ0)
  2 pyruvate + H(+) = (2S)-2-acetolactate + CO2 [RHEA:25249]
Step 2 of 4: ketol-acid reductoisomerase (NADP(+)) (EC 1.1.1.86); ketol-acid reductoisomerase [NAD(P)(+)] (EC 1.1.1.383). Genes: ilvC-2 (BTH_II2094, Q2T3G7)
  (2R)-2,3-dihydroxy-3-methylbutanoate + NADP(+) = (2S)-2-acetolactate + NADPH + H(+) [RHEA:22068]
Step 4 of 4: branched-chain-amino-acid transaminase (EC 2.6.1.42). Genes: ilvE-1 (BTH_I0660, Q2T0T3)
  L-leucine + 2-oxoglutarate = 4-methyl-2-oxopentanoate + L-glutamate [RHEA:18321]
  L-valine + 2-oxoglutarate = 3-methyl-2-oxobutanoate + L-glutamate [RHEA:24813]
  L-isoleucine + 2-oxoglutarate = (S)-3-methyl-2-oxopentanoate + L-glutamate [RHEA:24801]
Step 4 of 4: branched-chain-amino-acid transaminase (EC 2.6.1.42). Genes: ilvE-2 (BTH_II0567, Q2T7T2)
  L-isoleucine + 2-oxoglutarate = (S)-3-methyl-2-oxopentanoate + L-glutamate [RHEA:24801]
  L-valine + 2-oxoglutarate = 3-methyl-2-oxobutanoate + L-glutamate [RHEA:24813]
  L-leucine + 2-oxoglutarate = 4-methyl-2-oxopentanoate + L-glutamate [RHEA:18321]

Pathway: L-isoleucine biosynthesis (amino-acid biosynthesis) in Burkholderia thailandensis E264.
